A KEGG organism pathway
Organism: Arthrobacter jinronghuae (Prokaryotes > Bacteria > Actinomycetota > Arthrobacter)
The steps and any description are KEGG's general ones. This genome's genes are matched to them by orthology.
Only part of this genome's gene assignments is listed here.

Reaction sequence 1 (genes listed for only part of it)
(1) Acetyl-CoA + Oxaloacetate <=> Citrate. Citrate + CoA <=> Acetyl-CoA + H2O + Oxaloacetate (R00351, EC 2.3.3.1). Catalysed by citrate synthase: N2K98_06525, N2K98_12745.
(2) Citrate <=> cis-Aconitate. Citrate <=> cis-Aconitate + H2O (R01325, EC 4.2.1.3). Catalysed by aconitate hydratase: N2K98_07280.
(3) cis-Aconitate <=> Isocitrate. Isocitrate <=> cis-Aconitate + H2O (R01900, EC 4.2.1.3). Catalysed by aconitate hydratase: N2K98_07280.
(4) Isocitrate => Glyoxylate. Isocitrate <=> Succinate + Glyoxylate (R00479, EC 4.1.3.1). Catalysed by isocitrate/methylisocitrate lyase: aceA (N2K98_01585).
(5) Acetyl-CoA + Glyoxylate <=> (S)-Malate. (S)-Malate + CoA <=> Acetyl-CoA + H2O + Glyoxylate (R00472, EC 2.3.3.9). Catalysed by malate synthase: aceB (N2K98_01580), aceB (N2K98_16420).
(6) (S)-Malate <=> Oxaloacetate. Reaction R00342.

Further reactions
  Acetyl-CoA => Acetoacetyl-CoA. 2 Acetyl-CoA <=> CoA + Acetoacetyl-CoA (R00238, EC 2.3.1.9). Catalysed by acetyl-CoA C-acetyltransferase: N2K98_07465, N2K98_09175, N2K98_13490, N2K98_15080.
  Propanoyl-CoA => (S)-Methylmalonyl-CoA. ATP + Propanoyl-CoA + HCO3- <=> ADP + Orthophosphate + (S)-Methylmalonyl-CoA (R01859, EC 6.4.1.3). Catalysed by acetyl-CoA/propionyl-CoA/long-chain acyl-CoA carboxylase, biotin carboxylase, biotin carboxyl carrier protein: N2K98_03180, N2K98_05010; propionyl-CoA/long-chain acyl-CoA carboxylase carboxyl transferase subunit: N2K98_05040.
  2-Phosphoglycolate => Glycolate. 2-Phosphoglycolate + H2O <=> Glycolate + Orthophosphate (R01334, EC 3.1.3.18). Catalysed by phosphoglycolate phosphatase: N2K98_08895.
  Glycolate + Oxygen <=> Glyoxylate + Hydrogen peroxide (R00475, EC 1.1.3.15). Catalysed by glycolate dehydrogenase FAD-linked subunit: N2K98_02395.
  Hydrogen peroxide => Oxygen. 2 Hydrogen peroxide <=> Oxygen + 2 H2O (R00009, EC 1.11.1.6). Catalysed by catalase: N2K98_00740, N2K98_04040, N2K98_13800.
  Glyoxylate + L-Glutamate => 2-Oxoglutarate + Glycine. Glycine + 2-Oxoglutarate <=> Glyoxylate + L-Glutamate (R00372, EC 2.6.1.-). Catalysed by 2-aminoadipate transaminase: N2K98_16480.
  Glyoxylate => Glycine. L-Alanine + Glyoxylate <=> Pyruvate + Glycine (R00369, EC 2.6.1.-). Catalysed by 2-aminoadipate transaminase: N2K98_16480.
  Glycine => L-Serine. 5,10-Methylenetetrahydrofolate + Glycine + H2O <=> Tetrahydrofolate + L-Serine (R00945, EC 2.1.2.1). Catalysed by glycine hydroxymethyltransferase: N2K98_04205, N2K98_16365.
  Glycine => Ammonia. Glycine + Tetrahydrofolate + NAD+ <=> 5,10-Methylenetetrahydrofolate + Ammonia + CO2 + NADH + H+ (R01221, EC 1.4.1.27). Catalysed by glycine cleavage system P protein (glycine dehydrogenase): gcvP (N2K98_16380); dihydrolipoyl dehydrogenase: lpdA (N2K98_07105), lpdA (N2K98_08650); glycine cleavage system T protein (aminomethyltransferase): gcvT (N2K98_16375); glycine cleavage system H protein: gcvH (N2K98_16370).
  2-Oxoglutarate + Glyoxylate => 2-Hydroxy-3-oxoadipate. 2-Hydroxy-3-oxoadipate + CO2 <=> 2-Oxoglutarate + Glyoxylate (R00474, EC 2.2.1.5). Catalysed by multifunctional 2-oxoglutarate metabolism enzyme: N2K98_11930.
  Glycolate => Glyoxylate. Glycolate + Acceptor <=> Glyoxylate + Reduced acceptor (R00476, EC 1.1.99.14). Catalysed by glycolate dehydrogenase FAD-linked subunit: N2K98_02395.
  L-Glutamate => L-Glutamine. ATP + L-Glutamate + Ammonia <=> ADP + Orthophosphate + L-Glutamine (R00253, EC 6.3.1.2). Catalysed by glutamine synthetase: N2K98_06935, glnA (N2K98_06995).
  D-Glycerate => 2-Phospho-D-glycerate. D-Glycerate + ATP <=> 2-Phospho-D-glycerate + ADP (R08572, EC 2.7.1.165). Catalysed by glycerate 2-kinase: N2K98_00325.
  Acetate => Acetyl-CoA. ATP + Acetate + CoA <=> AMP + Diphosphate + Acetyl-CoA (R00235, EC 6.2.1.1). Catalysed by acetyl-CoA synthetase: acs (N2K98_00945), acs (N2K98_14470), N2K98_15250.
  4-Hydroxy-2-oxoglutarate <=> Pyruvate + Glyoxylate (R00470, EC 4.1.3.42). Catalysed by 2-dehydro-3-deoxyphosphogluconate aldolase / (4S)-4-hydroxy-2-oxoglutarate aldolase: N2K98_03300, N2K98_05260, N2K98_13120.
  N-Formylderivatives => Formate. Formamide + H2O <=> Formate + Ammonia (R00524, EC 3.5.1.49). Catalysed by formamidase: N2K98_01495.
  N-Formylderivatives => Formate. 10-Formyltetrahydrofolate + H2O <=> Formate + Tetrahydrofolate (R00944, EC 3.5.1.10). Catalysed by formyltetrahydrofolate deformylase: purU (N2K98_04190).

This pathway is Glyoxylate and dicarboxylate metabolism - Arthrobacter jinronghuae.
KEGG pathway ajr00630
Class: Metabolism > Carbohydrate metabolism

Modules complete in this genome
  Glycine cleavage system (M00621)
